Organism: Eptatretus burgeri. Proteins placed by automatic annotation (unreviewed entries).

Sub-pathway: 5-amino-1-(5-phospho-D-ribosyl)imidazole from N(2)-formyl-N(1)-(5-phospho-D-ribosyl)glycinamide
Step 2 of 2: phosphoribosylformylglycinamidine cyclo-ligase (EC 6.3.3.1); phosphoribosylamine--glycine ligase (EC 6.3.4.13); phosphoribosylglycinamide formyltransferase 1 (EC 2.1.2.2). Genes: GARS-AIRS-GART (Q76BA3), ENSEBUG00000002082.1 (A0A8C4N8G9)
  2-formamido-N(1)-(5-O-phospho-beta-D-ribosyl)acetamidine + ATP = 5-amino-1-(5-phospho-beta-D-ribosyl)imidazole + ADP + phosphate + H(+) [RHEA:23032]
  5-phospho-beta-D-ribosylamine + glycine + ATP = N(1)-(5-phospho-beta-D-ribosyl)glycinamide + ADP + phosphate + H(+) [RHEA:17453]
  N(1)-(5-phospho-beta-D-ribosyl)glycinamide + (6R)-10-formyltetrahydrofolate = N(2)-formyl-N(1)-(5-phospho-beta-D-ribosyl)glycinamide + (6S)-5,6,7,8-tetrahydrofolate + H(+) [RHEA:15053]

Sub-pathway: IMP from 5-formamido-1-(5-phospho-D-ribosyl)imidazole-4-carboxamide
Step 1 of 1: IMP cyclohydrolase (EC 3.5.4.10); phosphoribosylaminoimidazolecarboxamide formyltransferase (EC 2.1.2.3). Genes: ENSEBUG00000011834.1 (A0A8C4QQE6)
  IMP + H2O = 5-formamido-1-(5-phospho-D-ribosyl)imidazole-4-carboxamide [RHEA:18445]
  (6R)-10-formyltetrahydrofolate + 5-amino-1-(5-phospho-beta-D-ribosyl)imidazole-4-carboxamide = 5-formamido-1-(5-phospho-D-ribosyl)imidazole-4-carboxamide + (6S)-5,6,7,8-tetrahydrofolate [RHEA:22192]
  10-formyldihydrofolate + 5-amino-1-(5-phospho-beta-D-ribosyl)imidazole-4-carboxamide = 5-formamido-1-(5-phospho-D-ribosyl)imidazole-4-carboxamide + 7,8-dihydrofolate [RHEA:59144]

Sub-pathway: N(1)-(5-phospho-D-ribosyl)glycinamide from 5-phospho-alpha-D-ribose 1-diphosphate
Step 1 of 2: amidophosphoribosyltransferase (EC 2.4.2.14). Genes: ENSEBUG00000002905.1 (A0A8C4NAL1)
  5-phospho-beta-D-ribosylamine + L-glutamate + diphosphate = 5-phospho-alpha-D-ribose 1-diphosphate + L-glutamine + H2O [RHEA:14905]

Not placed at a step:
Other members. Genes: ENSEBUG00000011462.1 (A0A8C4QPE5), ENSEBUG00000013106.1 (A0A8C4WYZ8)

Pathway: IMP biosynthesis via de novo pathway (purine metabolism) in Eptatretus burgeri.
